CTP biosynthesis via de novo pathway in Pandoraea morbifera

Class: Pyrimidine metabolism. Proteins placed by automatic annotation (unreviewed entries).

Sub-pathway: UDP from UMP (UMPK route)
Step 1 of 1: UMP kinase (EC 2.7.4.22). Genes: pyrH (PMO31116_03461, A0A5E4WTL8)
  UMP + ATP = UDP + ADP [RHEA:24400]
